NADH dehydrogenase in Candidatus Methylospira mobilis Shm1

Genome GCF_009498235.1 (Gammaproteobacteria); 14 of 15 orthologous groups present.

- NuoB, NADH:ubiquinone oxidoreductase 20 kD subunit (chain B) or related Fe-S oxidoreductase (COG0377; EC 7.1.1.2): F6R98_RS04225 (WP_153247913.1, 213 aa)
- NuoD, NADH:ubiquinone oxidoreductase 49 kD subunit (chain D) (COG0649; EC 7.1.1.2): F6R98_RS04230 (WP_153247914.1, 591 aa)
- NuoK, NADH:ubiquinone oxidoreductase subunit 11 or 4L (chain K) (COG0713; EC 7.1.1.2): F6R98_RS04265 (WP_153247920.1, 102 aa)
- NuoA, NADH:ubiquinone oxidoreductase subunit 3 (chain A) (COG0838; EC 7.1.1.2): F6R98_RS04220 (WP_153247912.1, 138 aa)
- NuoJ, NADH:ubiquinone oxidoreductase subunit 6 (chain J) (COG0839; EC 7.1.1.2): F6R98_RS04260 (WP_153247919.1, 168 aa)
- NuoC, NADH:ubiquinone oxidoreductase 27 kD subunit (chain C) (COG0852; EC 7.1.1.2): F6R98_RS04230 (WP_153247914.1, 591 aa)
- NuoH, NADH:ubiquinone oxidoreductase subunit 1 (chain H) (COG1005; EC 7.1.1.2): F6R98_RS04250 (WP_153247917.1, 319 aa)
- NuoN, NADH:ubiquinone oxidoreductase subunit 2 (chain N) (COG1007; EC 7.1.1.2): F6R98_RS04280 (WP_153247923.1, 480 aa)
- NuoM, NADH:ubiquinone oxidoreductase subunit 4 (chain M) (COG1008; EC 7.1.1.2): F6R98_RS04275 (WP_153247922.1, 494 aa)
- NuoL, Membrane H+-translocase/NADH:ubiquinone oxidoreductase subunit 5 (chain L)/Multisubunit Na+/H+ antiporter, MnhA subunit (COG1009; EC 7.1.1.2): F6R98_RS04270 (WP_153247921.1, 610 aa)
- NuoG, NADH dehydrogenase/NADH:ubiquinone oxidoreductase 75 kD subunit (chain G) (COG1034; EC 7.1.1.2): F6R98_RS04245 (WP_153247916.1, 914 aa), F6R98_RS18405 (WP_153251138.1, 240 aa)
- NuoI, Formate hydrogenlyase subunit 6/NADH:ubiquinone oxidoreductase 23 kD subunit (chain I) (COG1143; EC 7.1.1.2): F6R98_RS04255 (WP_153247918.1, 171 aa), F6R98_RS04730 (WP_153247997.1, 1194 aa)
- NuoF, NADH:ubiquinone oxidoreductase, NADH-binding 51 kD subunit (chain F) (COG1894; EC 7.1.1.2): F6R98_RS04240 (WP_228125080.1, 433 aa), F6R98_RS12620 (WP_153249328.1, 517 aa), F6R98_RS18400 (WP_194270258.1, 593 aa)
- NuoE, NADH:ubiquinone oxidoreductase 24 kD subunit (chain E) (COG1905; EC 7.1.1.2): F6R98_RS04235 (WP_153247915.1, 159 aa), F6R98_RS12625 (WP_153249329.1, 158 aa), F6R98_RS18400 (WP_194270258.1, 593 aa)
Not found in this genome: NDUFA12 (COG3761)
